L-histidine degradation into L-glutamate in Arenibacter echinorum

Class: Amino-acid degradation. Proteins placed by automatic annotation (unreviewed entries).

Sub-pathway: N-formimidoyl-L-glutamate from L-histidine
Step 1 of 3: histidine ammonia-lyase (EC 4.3.1.3). Genes: LV92_02287 (A0A327R3P2)
  L-histidine = trans-urocanate + NH4(+) [RHEA:21232]
Step 2 of 3: urocanate hydratase (EC 4.2.1.49). Genes: LV92_02289 (A0A327R5W2)
  4-imidazolone-5-propanoate = trans-urocanate + H2O [RHEA:13101]

Sub-pathway: L-glutamate from N-formimidoyl-L-glutamate (hydrolase route)
Step 1 of 1: formimidoylglutamase (EC 3.5.3.8). Genes: hutG (LV92_02294, A0A327RBS6)
  N-formimidoyl-L-glutamate + H2O = formamide + L-glutamate [RHEA:22492]
